Degradation of flavonoids - Gilliamella apis
KEGG pathway gaq00946
Organism: Gilliamella apis (Prokaryotes > Bacteria > other Gammaproteobacteria > Gilliamella)
The steps and any description are KEGG's general ones. This genome's genes are matched to them by orthology.
Class: Metabolism > Biosynthesis of other secondary metabolites

Reactions
  Daidzin => Daidzein. Daidzin + H2O <=> Daidzein + beta-D-Glucose (R13051, EC 3.2.1.21). Catalysed by beta-glucosidase: bglX (RAM11_04580), RAM11_09610; beta-glucosidase: RAM11_08805.
  Genistin => Genistein. Genistin + H2O <=> Genistein + beta-D-Glucose (R13052, EC 3.2.1.21). Catalysed by beta-glucosidase: bglX, RAM11_09610; beta-glucosidase: RAM11_08805.
  Isoquercitrin => Quercetin. Isoquercitrin + H2O <=> Quercetin + beta-D-Glucose (R13065, EC 3.2.1.21). Catalysed by beta-glucosidase: bglX, RAM11_09610; beta-glucosidase: RAM11_08805.
  Naringenin 7-O-beta-D-glucoside => Naringenin. Naringenin 7-O-beta-D-glucoside + H2O <=> Naringenin + beta-D-Glucose (R13081, EC 3.2.1.21). Catalysed by beta-glucosidase: bglX, RAM11_09610; beta-glucosidase: RAM11_08805.
